MapMan bin: Redox homeostasis > tocopherol biosynthesis > 4-hydroxyphenylpyruvate dioxygenase (HPPD)
Species: Anthoceros agrestis
Database: MapMan bin assignment (PLAZA 5.0)
Identifier: 10.6.2
Parent bin: Redox homeostasis > tocopherol biosynthesis

Genes assigned to this bin (2):
- AagrBONN_evm.TU.Sc2ySwM_368.1457
- AagrBONN_evm.TU.Sc2ySwM_368.1545
